Protein lipoylation via exogenous pathway in Upupa epops

Class: Protein modification. Proteins placed by automatic annotation (unreviewed entries).

Sub-pathway: protein N(6)-(lipoyl)lysine from lipoate
Step 2 of 2: lipoyl amidotransferase (EC 2.3.1.200). Genes: Lipt1 (UPUEPO_R08311, A0A7K6AKD7)
  N(6)-[(R)-lipoyl]-L-lysyl-[glycine-cleavage complex H protein] + L-lysyl-[lipoyl-carrier protein] = L-lysyl-[glycine-cleavage complex H protein] + N(6)-[(R)-lipoyl]-L-lysyl-[lipoyl-carrier protein] [RHEA:16413]
  (R)-lipoyl-5'-AMP + L-lysyl-[lipoyl-carrier protein] = N(6)-[(R)-lipoyl]-L-lysyl-[lipoyl-carrier protein] + AMP + 2 H(+) [RHEA:20473]
